Organism: Solanum lycopersicum
Source: MapMan bin assignment (MapMan store resource 539)

Genes assigned to this bin (2):
- LOC101249777 (ribulose bisphosphate carboxylase/oxygenase activase, chloroplastic)
- LOC101250725 (ribulose bisphosphate carboxylase/oxygenase activase 1, chloroplastic)

MapMan bin: Photosynthesis > calvin cycle > ribulose-1,5-bisphosphat carboxylase/oxygenase (RuBisCo) activity > RuBisCo regulation > ATP-dependent activase (RCA)
Identifier: 1.2.1.3.2
Parent bin: Photosynthesis > calvin cycle > ribulose-1,5-bisphosphat carboxylase/oxygenase (RuBisCo) activity > RuBisCo regulation
